Vibrio_splendidus_S52_bc47_testmultiplegenomes (TheMEMOLab/SalmonMicrobialGenomeAtlas_SMGA): Sulfur metabolism
Organism: Vibrio splendidus
6 reactions and 8 genes.

1. Sulfoacetaldehyde acetyltransferase (SACALDACT)
   phosphate + Sulfoacetaldehyde -> Acetyl phosphate + H+ + Sulfite  (cytosol)
   Genes: Vibrio_splendidus_S52_bc47__testmultiplegenomes.RAST.CDS.3922

2. sulfite reductase (NADPH2) (SULR), EC 1.8.1.2
   3 H2O + Hydrogen sulfide + 3 NADP+ <-> 5 H+ + 3 NADPH + Sulfite  (cytosol)
   Genes: Vibrio_splendidus_S52_bc47__testmultiplegenomes.RAST.CDS.730 and Vibrio_splendidus_S52_bc47__testmultiplegenomes.RAST.CDS.729

3. Thiosulfate Sulfurtransferase (THSFST)
   hydrogen cyanide + thiosulfate(2-) <-> H+ + Sulfite + thiocyanate  (cytosol)
   Genes: Vibrio_splendidus_S52_bc47__testmultiplegenomes.RAST.CDS.1181

4. Sulfate adenyltransferase (SADT2), EC 2.7.7.4
   ATP + GTP + H2O + sulfate -> 5-adenylyl sulfate(2-) + GDP + phosphate + Diphosphate  (cytosol)
   Genes: Vibrio_splendidus_S52_bc47__testmultiplegenomes.RAST.CDS.1385 and Vibrio_splendidus_S52_bc47__testmultiplegenomes.RAST.CDS.1386

5. AMP,sulfite:thioredoxin-disulfide oxidoreductase(adenosine-5-phosphosulfate-forming) (PAAMOR)
   H2O + Phosphoadenosine phosphosulfate + Reduced thioredoxin -> AMP + 2 H+ + phosphate + Sulfite + Oxidized thioredoxin  (cytosol)
   Genes: Vibrio_splendidus_S52_bc47__testmultiplegenomes.RAST.CDS.728

6. Thioredoxin reductase (EC 1.8.1.9) (TRDRr)
   H+ + NADPH + Oxidized thioredoxin <-> NADP+ + Reduced thioredoxin  (cytosol)
   Genes: Vibrio_splendidus_S52_bc47__testmultiplegenomes.RAST.CDS.2285

Genes: Vibrio_splendidus_S52_bc47__testmultiplegenomes.RAST.CDS.728, Vibrio_splendidus_S52_bc47__testmultiplegenomes.RAST.CDS.3922, Vibrio_splendidus_S52_bc47__testmultiplegenomes.RAST.CDS.1385, Vibrio_splendidus_S52_bc47__testmultiplegenomes.RAST.CDS.1386, Vibrio_splendidus_S52_bc47__testmultiplegenomes.RAST.CDS.730, Vibrio_splendidus_S52_bc47__testmultiplegenomes.RAST.CDS.729, Vibrio_splendidus_S52_bc47__testmultiplegenomes.RAST.CDS.1181, Vibrio_splendidus_S52_bc47__testmultiplegenomes.RAST.CDS.2285